One subsystem of EMBL GEMs Nocardiopsis gilva YIM 90087, a genome-scale metabolic model of Nocardiopsis gilva YIM 90087: 7 reactions and 8 genes.
The model file names no subsystems; reactions are grouped by the subsystem or pathway that their identifiers have in BiGG, VMH, KEGG or MetaCyc, so a group may be only a fragment of its pathway.

1. Isocitrate lyase, EC 4.1.3.1
   Isocitrate -> Glyoxylate + Succinate  (cytosol)
   Genes: WP_017616706.1

2. Malic enzyme (NAD), EC 1.1.1.39
   L-Malate + NAD+ -> CO2 + NADH + Pyruvate  (cytosol)
   Genes: WP_026125521.1

3. Malic enzyme (NADP), EC 1.1.1.40
   L-Malate + NADP+ -> CO2 + NADPH + Pyruvate  (cytosol)
   Genes: WP_017620887.1 or WP_026125521.1

4. Inorganic diphosphatase, EC 3.6.1.1
   H2O + Diphosphate -> H+ + 2 Phosphate  (cytosol)
   Genes: WP_017618529.1 or WP_017619922.1 or WP_017619932.1

5. Inorganic triphosphatase, EC 3.6.1.25
   H2O + Inorganic triphosphate -> H+ + Phosphate + Diphosphate  (cytosol)
   Genes: WP_017619922.1

6. Phosphoenolpyruvate carboxylase, EC 4.1.1.31
   CO2 + H2O + Phosphoenolpyruvate -> H+ + Oxaloacetate + Phosphate  (cytosol)
   Genes: WP_026125823.1

7. Phosphoenolpyruvate carboxykinase, EC 4.1.1.49
   ATP + Oxaloacetate -> ADP + CO2 + Phosphoenolpyruvate  (cytosol)
   Genes: WP_017621408.1

Genes: WP_017616706.1, WP_026125521.1, WP_017620887.1, WP_017618529.1, WP_017619922.1, WP_017619932.1, WP_026125823.1, WP_017621408.1

Subsystem: Anaplerotic Reactions